Organism: Azonexus fungiphilus. Proteins placed by automatic annotation (unreviewed entries).

Member: enoyl-[acyl-carrier-protein] reductase (NADH) (EC 1.3.1.9). Genes: DFR40_1201 (A0A495WDN4), DFR40_0783 (A0A495WHR0)
  a 2,3-saturated acyl-[ACP] + NAD(+) = a (2E)-enoyl-[ACP] + NADH + H(+) [RHEA:10240]
Member: beta-ketoacyl-[acyl-carrier-protein] synthase III (EC 2.3.1.180). Genes: fabH (DFR40_0652, A0A495WH20)
  malonyl-[ACP] + acetyl-CoA + H(+) = 3-oxobutanoyl-[ACP] + CO2 + CoA [RHEA:12080]
Member: 3-oxoacyl-[acyl-carrier-protein] reductase (EC 1.1.1.100). Genes: DFR40_0654 (A0A495WGN9)
  a (3R)-hydroxyacyl-[ACP] + NADP(+) = a 3-oxoacyl-[ACP] + NADPH + H(+) [RHEA:17397]
Member: beta-ketoacyl-[acyl-carrier-protein] synthase I (EC 2.3.1.41); beta-ketoacyl-[acyl-carrier-protein] synthase II (EC 2.3.1.179). Genes: DFR40_0656 (A0A495WFQ7)
  a fatty acyl-[ACP] + malonyl-[ACP] + H(+) = a 3-oxoacyl-[ACP] + holo-[ACP] + CO2 [RHEA:22836]
  (9Z)-hexadecenoyl-[ACP] + malonyl-[ACP] + H(+) = 3-oxo-(11Z)-octadecenoyl-[ACP] + holo-[ACP] + CO2 [RHEA:55040]
Other members. Genes: acpP (DFR40_0655, A0A495WGU8), DFR40_0025 (A0A495WNE2)

Pathway: fatty acid biosynthesis (lipid metabolism) in Azonexus fungiphilus.
